Nervous system development

Organism: Mus musculus
Source: Reactome R-MMU-9675108; GO: nervous system development (GO:0007399)

Inferred computationally, by protein orthology, from the curated human pathway; names of forms and residue numbers follow that pathway's proteins.

PMID: 16314867, 27334043, 19555289

Parent pathway: Developmental Biology
Sub-pathways:
- Axon guidance
- EGR2 and SOX10-mediated initiation of Schwann cell myelination

Members (sub-pathways included) (247): Abl1, Abl2, Actb, Actg1, Actr2, Actr3, Adgrg6, Ank1, Ap2a1, Ap2a2, Ap2b1, Ap2m1, Ap2s1, Aph1a, Aph1b, Arhgap35, Arhgef11, Arhgef12, Arhgef28, Arhgef7, Arpc1a, Arpc1b, Arpc2, Arpc3, Arpc4, Arpc5, Artn, Cd72, Cdc42, Cdk5, Cdk5r1, Clta, Cltc, Col4a1, Col4a2, Col6a1, Col6a2, Col6a3, Col6a5, Col6a6, Col9a1, Col9a2, Col9a3, Creb1, Crmp1, Csnk2a1, Csnk2a2, Csnk2b, Cxcl12, Cxcr4, Dab1, Dag1, Dcc, Dnm1, Dnm2, Dnm3, Dock1, Dok1, Dok2, Dok4, Dok5, Dok6, Dpysl2, Dpysl3, Dpysl4, Dpysl5, Dscam, Dscaml1, Efna1, Efna2, Efna3, Efna4, Efna5, Efnb1, Efnb2, Efnb3, Egfr, Enah, Epha1, Epha10, Epha2, Epha3, Epha4, Epha6, Epha7, Epha8, Ephb1, Ephb2, Ephb3, Ephb4, Ephb6, Erbb2, Evl, Ezr, Farp2, Fes, Fgfr1, Frs2, Fyn, Gab1, Gab2, Gap43, Gdnf, Gfra1, Gfra2, Gfra3, Gfra4, Git1, Gpc1, Grb10, Grb2, Grb7, Grin1, Grin2b, Gsk3b, Hras, Hsp90aa1, Hsp90ab1, Irs2, Itga2b, Itga5, Itga9, Itgav, Itgb1, Itgb3, Itsn1, Kalrn, Kif4, Kras, L1cam, Limk1, Lyn, Lypla2, Map2k1, Map2k2, Mapk1, Mapk3, Mapk7, Met, Mmp2, Mmp9, Msn, Myo9b, Ncam1, Nck1, Nck2, Ncstn, Nfasc, Ngef, Nras, Nrp1, Nrtn, Ntn4, Numb, Pak1, Pak2, Pak3, Pdlim7, Pfn1, Pfn2, Pik3ca, Pik3cb, Pik3cd, Pik3r1, Pik3r2, Pik3r3, Pip5k1c, Plcg1, Plxna1, Plxna2, Plxna3, Plxna4, Plxnb1, Plxnb3, Plxnc1, Plxnd1, Prkaca, Prkacb, Prkca, Prkcq, Psen1, Psen2, Psenen, Pspn, Ptk2, Ptpn11, Ptpra, Ptprc, Rac1, Ranbp9, Rap1gap, Rasa1, Rdx, Reln, Ret, Rhoa, Rhob, Rhoc, Rnd1, Robo1, Rock1, Rock2, Rps27a, Rps6ka5, Rras, Sdc2, Sdcbp, Sema3a, Sema3e, Sema4a, Sema4d, Sema5a, Sema6d, Sema7a, Sh3gl2, Sh3kbp1, Shank3, Shc1, Shc3, Slit2, Slit3, Sos1, Spta1, Sptan1, Sptb, Sptbn1, Sptbn2, Sptbn4, Sptbn5, Src, St8sia2, St8sia4, Tiam1, Tln1, Trem2, Trio, Tyrobp, Uba52, Ubb, Ubc, Unc5a, Usp33, Vasp, Vav2, Vav3, Vldlr, Yes1